Path2Models BMID000000141258: Selenocompound metabolism
Organism: Ustilago maydis (strain 521 / FGSC 9021)
6 reactions and 6 genes.
The model assigns no subsystems; reactions are grouped by the KEGG pathway of their KEGG reaction, so a group may be only a fragment of its pathway. Arrows are two-way because the pipeline did not curate directions.

reaction | equation | compartment | EC | gene rule | PMID
Selenomethionine methanethiol-lyase (deaminating) | NH4(+) + 2-oxobutanoate + methylselenol ⇌ L-selenomethionine + H2O | intracellular | 4.4.1.1, 4.4.1.11 | UM00962_1 | -
Selenomethionine:tRNAMet ligase (AMP-forming) | diphosphate(3-) + AMP + Sem-tRNA(Met) ⇌ L-selenomethionine + ATP + tRNA(Met) | intracellular | 6.1.1.10 | UM02044_1 or UM03531_1 | -
5-methyltetrahydropteroyltri-L-glutamate:L-selenohomocysteine Se-methyltransferase | 5 H(+) + L-selenomethionine + tetrahydropteroyltri-L-glutamate(4-) ⇌ 5 H(+) + selenohomocysteine + 5-methyltetrahydropteroyltri-L-glutamate(4-) | intracellular | 2.1.1.13, 2.1.1.14 | UM00934_1 | -
ATP:selenate adenylyltransferase | 2 H(+) + selenic acid + ATP ⇌ 2 H(+) + diphosphate(3-) + adenosine 5'-phosphoselenate | intracellular | 2.7.7.4 | UM05103_1 | -
O-phosphorylhomoserine:selenocysteine Se-(3-amino-3-carboxypropyl)transferase | H(+) + O-phosphonato-L-homoserine(2-) + L-selenocysteine zwitterion ⇌ H(+) + L-selenocystathionine + phosphate | intracellular | 2.5.1.-, 2.5.1.48 | UM04053_1 | -
O4-succinyl-L-homoserine:L-selenocysteine Se-(3-amino-3-carboxypropyl)transferase | H(+) + L-selenocystathionine + succinate(2-) ⇌ L-selenocysteine zwitterion + O-succinyl-L-homoserinate(1-) | intracellular | 2.5.1.48 | UM04053_1 | -

Genes: UM02044_1, UM03531_1, UM00962_1, UM04053_1, UM05103_1, UM00934_1